Cholesterol biosynthesis in Amblyomma triste

Class: Steroid biosynthesis. Proteins placed by automatic annotation (unreviewed entries).

Member: 7-dehydrocholesterol reductase (EC 1.3.1.21). Genes: A0A023GH98
  cholesterol + NADP(+) = 7-dehydrocholesterol + NADPH + H(+) [RHEA:23984]
  7-dehydrodesmosterol + NADPH + H(+) = desmosterol + NADP(+) [RHEA:46740]
